Organism: Mus musculus (translated from human by orthology)
Evidence: text mining, prediction, high-throughput screens or automatic expansion of pathway diagrams; not curated as such by hand

Text-mined or predicted regulation:
- Transcription factors without a cited paper, each regulates transcription of [this gene product]: Cebpa, Hnf4a, Stat1 [PAZAR, DoRothEA confidence D]; Hoxb7 [ReMap, DoRothEA confidence D]

Target: Prr13
Identifier: Q9CQJ5
Protein name: Proline-rich protein 13